Organism: Leucobacter triazinivorans. Proteins placed by automatic annotation (unreviewed entries).

Sub-pathway: N(2)-acetyl-L-ornithine from L-glutamate
Step 1 of 4: amino-acid N-acetyltransferase (EC 2.3.1.1); glutamate N-acetyltransferase (EC 2.3.1.35). Genes: argJ (EVS81_02435, A0A4P6KBZ3)
  L-glutamate + acetyl-CoA = N-acetyl-L-glutamate + CoA + H(+) [RHEA:24292]
  N(2)-acetyl-L-ornithine + L-glutamate = N-acetyl-L-glutamate + L-ornithine [RHEA:15349]
Step 2 of 4: acetylglutamate kinase (EC 2.7.2.8). Genes: argB (EVS81_02430, A0A4P6KBY9)
  N-acetyl-L-glutamate + ATP = N-acetyl-L-glutamyl 5-phosphate + ADP [RHEA:14629]
Step 3 of 4: N-acetyl-gamma-glutamyl-phosphate reductase (EC 1.2.1.38). Genes: argC (EVS81_02440, A0A4P6KC56)
  N-acetyl-L-glutamate 5-semialdehyde + phosphate + NADP(+) = N-acetyl-L-glutamyl 5-phosphate + NADPH + H(+) [RHEA:21588]

Sub-pathway: carbamoyl phosphate from bicarbonate
Step 1 of 1: carbamoyl-phosphate synthase (glutamine-hydrolyzing) (EC 6.3.5.5). Genes: carA (EVS81_00235, A0A4P6KIA0)
  hydrogencarbonate + L-glutamine + 2 ATP + H2O = carbamoyl phosphate + L-glutamate + 2 ADP + phosphate + 2 H(+) [RHEA:18633]
  L-glutamine + H2O = L-glutamate + NH4(+) [RHEA:15889]
Step 1 of 1: carbamoyl-phosphate synthase (glutamine-hydrolyzing) (EC 6.3.5.5); carbamoyl-phosphate synthase (ammonia) (EC 6.3.4.16). Genes: carB (EVS81_00240, A0A4V0Z178)
  hydrogencarbonate + L-glutamine + 2 ATP + H2O = carbamoyl phosphate + L-glutamate + 2 ADP + phosphate + 2 H(+) [RHEA:18633]
  hydrogencarbonate + NH4(+) + 2 ATP = carbamoyl phosphate + 2 ADP + phosphate + 2 H(+) [RHEA:18029]

Sub-pathway: L-arginine from L-ornithine and carbamoyl phosphate
Step 2 of 3: argininosuccinate synthase (EC 6.3.4.5). Genes: argG (EVS81_02305, A0A4P6KEH9)
  L-citrulline + L-aspartate + ATP = 2-(N(omega)-L-arginino)succinate + AMP + diphosphate + H(+) [RHEA:10932]
Step 3 of 3: argininosuccinate lyase (EC 4.3.2.1). Genes: argH (EVS81_12045, A0A4P6KIY8)
  2-(N(omega)-L-arginino)succinate = fumarate + L-arginine [RHEA:24020]

Pathway: L-arginine biosynthesis (amino-acid biosynthesis) in Leucobacter triazinivorans.
